EMBL GEMs Paenibacillus fonticola DSM 21315: Glycine and Serine Metabolism
Organism: Paenibacillus fonticola DSM 21315
7 reactions and 10 genes.
The model file names no subsystems; reactions are grouped by the subsystem or pathway that their identifiers have in BiGG, VMH, KEGG or MetaCyc, so a group may be only a fragment of its pathway.

1. D-serine dehydrogenase (DSERDHr)
   NADP+ + D-Serine <-> 2-Aminomalonate semialdehyde + H+ + NADPH  (cytosol)
   Genes: WP_019639444.1

2. L-serine dehydrogenase (LSERDHr), EC 1.1.1.276
   NADP+ + L-Serine <-> 2-Aminomalonate semialdehyde + H+ + NADPH  (cytosol)
   Genes: WP_019639444.1 or WP_019639697.1

3. Glycine hydroxymethyltransferase, reversible (GHMT2r), EC 2.1.2.1
   L-Serine + 5,6,7,8-Tetrahydrofolate <-> Glycine + H2O + 5,10-Methylenetetrahydrofolate  (cytosol)
   Genes: WP_019635477.1 or WP_019635562.1

4. Phosphoglycerate dehydrogenase (PGCD), EC 1.1.1.95
   3-Phospho-D-glycerate + NAD+ -> 3-Phosphohydroxypyruvate + H+ + NADH  (cytosol)
   Genes: WP_019638970.1

5. Phosphoserine transaminase (PSERT), EC 2.6.1.52
   3-Phosphohydroxypyruvate + L-Glutamate -> 2-Oxoglutarate + O-Phospho-L-serine  (cytosol)
   Genes: WP_019638393.1

6. Sarcosine oxidase (SARCOX), EC 1.5.3.1
   H2O + O2 + Sarcosine -> Formaldehyde + Glycine + Hydrogen peroxide  (cytosol)
   Genes: WP_019635221.1 or WP_033404342.1

7. L-serine deaminase (SERD_L), EC 4.3.1.19
   L-Serine -> Ammonium + Pyruvate  (cytosol)
   Genes: WP_019640537.1 and WP_019640538.1